Chorismate biosynthesis

Organism: Triticum spelta subsp. spelta
Source: Plant Reactome R-TSP-1119430; GO: chorismate biosynthetic process (GO:0009423)

Inferred computationally, by protein orthology, from the curated rice pathway; names of forms and residue numbers follow that pathway's proteins.

Parent pathway: Amino acid biosynthesis

Steps, following the curated links (steps without a link are placed after those that make their inputs):

(1) 2-dehydro-3-deoxyphosphoheptonate aldolase
Reaction: D-erythrose-4-phosphate + H2O + PEP -> 3-deoxy-D-arabino-heptulosonate-7-phosphate + Pi
Compartment: plastid stroma
Catalysed by: 3-deoxy-7-phosphoheptulonate synthase, 3-deoxy-7-phosphoheptulonate synthase activity (EC 2.5.1.54)
Where:
  PEP = phosphonatoenolpyruvate
  3-deoxy-D-arabino-heptulosonate-7-phosphate = 7-phospho-2-dehydro-3-deoxy-D-arabino-heptonic acid
  3-deoxy-7-phosphoheptulonate synthase = any of Homologues of phospho-2-dehydro-3-deoxyheptonate aldolase (LOC_OS10G41480.1), Homologues of phospho-2-dehydro-3-deoxyheptonate aldolase (LOC_OS07G42960.1)
  Homologues of phospho-2-dehydro-3-deoxyheptonate aldolase (LOC_OS10G41480.1) = any of TraesTSP1A01G240300, TraesTSP1B01G243000, TraesTSP1D01G242400
  Homologues of phospho-2-dehydro-3-deoxyheptonate aldolase (LOC_OS07G42960.1) = any of TraesTSP2D01G193700, TraesTSP2A01G177800, TraesTSP2B01G208500
Followed by: step 2

(2) 3-dehydroquinate synthase
Reaction: 3-deoxy-D-arabino-heptulosonate-7-phosphate -> 3DHQ + Pi
Compartment: plastid stroma
Catalysed by: Homologues of 3-dehydroquinate synthase (LOC_OS09G36800.1), 3-dehydroquinate synthase activity (EC 4.2.3.4)
Where:
  3DHQ = 3-dehydroquinate
  Homologues of 3-dehydroquinate synthase (LOC_OS09G36800.1) = any of TraesTSP5A01G347600, TraesTSP5D01G364400, TraesTSP5B01G359100
Followed by: step 3

(3) 3-dehydroquinate dehydratase
Reaction: 3DHQ -> 3-dehydro-shikimate + H2O
Compartment: plastid stroma
Catalysed by: Homologues of bifunctional 3-dehydroquinate dehydratase/shikimate dehydrogenase,chloroplast precursor (LOC_OS01G27750.1), 3-dehydroquinate dehydratase activity (EC 4.2.1.10)
Where:
  3-dehydro-shikimate = 3-dehydroshikimic acid
  Homologues of bifunctional 3-dehydroquinate dehydratase/shikimate dehydrogenase,chloroplast precursor (LOC_OS01G27750.1) = any of TraesTSP3A01G219600, TraesTSP3B01G256200, TraesTSP3D01G228100
Followed by: step 4

(4) Shikimate 5-dehydrogenase
Reaction: 3-dehydro-shikimate + NADPH -> SKM + NADP+
Compartment: plastid stroma
Catalysed by: Homologues of bifunctional 3-dehydroquinate dehydratase/shikimate dehydrogenase,chloroplast precursor (LOC_OS01G27750.1), shikimate 3-dehydrogenase (NADP+) activity (EC 1.1.1.25)
Where:
  SKM = shikimic acid
Followed by: step 5

(5) shikimate-kinase
Reaction: SKM + ATP -> SKMP + ADP
Compartment: plastid stroma
Catalysed by: Shikimate kinase, shikimate kinase activity (EC 2.7.1.71)
Where:
  SKMP = 3-phosphoshikimic acid
  Shikimate kinase = any of Homologues of shikimate kinase (LOC_OS04G54800.1), Homologues of expressed protein//shikimate kinase (LOC_OS02G46220.1), Homologues of shikimate kinase (LOC_OS02G51410.1), Homologues of shikimate kinase (LOC_OS01G01302.1), Homologues of protein binding protein (LOC_OS10G41580.1), Homologues of shikimate kinase (LOC_OS06G12150.1), Homologues of CS domain containing protein (LOC_OS10G42700.1)
  Homologues of shikimate kinase (LOC_OS04G54800.1) = any of TraesTSP2B01G595900, TraesTSP2D01G574800, TraesTSP2A01G562700
  Homologues of expressed protein//shikimate kinase (LOC_OS02G46220.1) = any of TraesTSP6B01G311500, TraesTSP6A01G242900, TraesTSP6D01G258000
  Homologues of shikimate kinase (LOC_OS02G51410.1) = any of TraesTSP6A01G287100, TraesTSP6B01G358500, TraesTSP6D01G302500
  Homologues of shikimate kinase (LOC_OS01G01302.1) = any of TraesTSP3B01G116600, TraesTSP3A01G089000, TraesTSP3D01G097000
  Homologues of protein binding protein (LOC_OS10G41580.1) = any of TraesTSP1A01G239500, TraesTSP1D01G241700, TraesTSP1B01G242000
  Homologues of shikimate kinase (LOC_OS06G12150.1) = any of TraesTSP7A01G199700, TraesTSP7D01G208500, TraesTSP7B01G093700
  Homologues of CS domain containing protein (LOC_OS10G42700.1) = any of TraesTSP1A01G218400, TraesTSP1D01G222300

(6) Chorismate synthase
Reaction: 5-enolpyruvyl-shikimate-3-phosphate + Pi -> CRSM
Compartment: plastid stroma
Catalysed by: Homologues of chorismate synthase 2 (LOC_OS03G14990.1), chorismate synthase activity (EC 4.2.3.5)
Where:
  5-enolpyruvyl-shikimate-3-phosphate = 5-O-(1-carboxyvinyl)-3-phosphoshikimic acid
  CRSM = chorismic acid
  Homologues of chorismate synthase 2 (LOC_OS03G14990.1) = any of TraesTSP4D01G235600, TraesTSP4A01G087200, TraesTSP4B01G236200

Participating genes (35): TraesTSP1A01G218400, TraesTSP1A01G239500, TraesTSP1A01G240300, TraesTSP1B01G242000, TraesTSP1B01G243000, TraesTSP1D01G222300, TraesTSP1D01G241700, TraesTSP1D01G242400, TraesTSP2A01G177800, TraesTSP2A01G562700, TraesTSP2B01G208500, TraesTSP2B01G595900, TraesTSP2D01G193700, TraesTSP2D01G574800, TraesTSP3A01G089000, TraesTSP3A01G219600, TraesTSP3B01G116600, TraesTSP3B01G256200, TraesTSP3D01G097000, TraesTSP3D01G228100, TraesTSP4A01G087200, TraesTSP4B01G236200, TraesTSP4D01G235600, TraesTSP5A01G347600, TraesTSP5B01G359100, TraesTSP5D01G364400, TraesTSP6A01G242900, TraesTSP6A01G287100, TraesTSP6B01G311500, TraesTSP6B01G358500, TraesTSP6D01G258000, TraesTSP6D01G302500, TraesTSP7A01G199700, TraesTSP7B01G093700, TraesTSP7D01G208500